Oxidative phosphorylation in Paraburkholderia ultramafica

Class: Energy metabolism. Proteins placed by automatic annotation (unreviewed entries).

Member: cytochrome-c oxidase (EC 7.1.1.9). Genes: LMG28614_00146 (A0A6S7AS36), coxN (LMG28614_02615, A0A6S7B769), ctaD (LMG28614_04910, A0A6S7CW19)
  4 Fe(II)-[cytochrome c] + O2 + 8 H(+)(in) = 4 Fe(III)-[cytochrome c] + 2 H2O + 4 H(+)(out) [RHEA:11436]
